Organism: Chondrus crispus
Source: MapMan bin assignment (Mercator4 X4, Ensembl Plants 39)

Genes assigned to this bin (2):
- CHC_T00007020001 (hypothetical protein)
- CHC_T00009091001 (methionine--tRNA ligase, cytoplasmic)

MapMan bin: Protein biosynthesis > aminoacyl-tRNA synthetase activities > methionine-tRNA ligase
Identifier: 17.2.14
Parent bin: Protein biosynthesis > aminoacyl-tRNA synthetase activities
